Glyoxylate and dicarboxylate metabolism in unclassified Oscillospiraceae (metagenomic species pangenome msp_0855)
Subsystem of Gut microbiome atlas model msp_0855, a genome-scale metabolic model of unclassified Oscillospiraceae (metagenomic species pangenome msp_0855). It holds 11 reactions.
The model file names no subsystems; reactions are grouped by the subsystem or pathway that their identifiers have in BiGG, VMH, KEGG or MetaCyc, so a group may be only a fragment of its pathway.

1. 4-Hydroxy-2-oxoglutarate glyoxylate-lyase, EC 4.1.3.16, 4.1.1.3, 4.1.2.14
   4-Hydroxy-2-oxoglutarate → Pyruvate + Glyoxalate  (cytosol)

2. Glycolate:NADP+ oxidoreductase, EC 1.1.1.79, 1.1.1.26
   NADPH + Glyoxalate + H+ → NADP + Glycolate  (cytosol)

3. (S)-2-Hydroxy-acid:oxygen 2-oxidoreductase, EC 1.1.3.15
   O2 + Glycolate → H2O2 + Glyoxalate  (cytosol)

4. Glycolate:NAD+ oxidoreductase, EC 1.1.1.26, 1.1.1.29
   NADH + Glyoxalate + H+ → NAD + Glycolate  (cytosol)

5. Formate:NAD+ oxidoreductase, EC 1.2.1.2
   NAD + Formate → NADH + CO2  (cytosol)

6. glycine synthase, EC 2.1.2.10
   NAD + Glycine + Tetrahydrofolate ⇌ NADH + CO2 + NH3 + 5-10-Methylenetetrahydrofolate  (cytosol)

7. glycolaldehyde:NAD+ oxidoreductase, EC 1.2.1.21
   H2O + NAD + Glycolaldehyde → NADH + 2 H+ + Glycolate  (cytosol)

8. 2-Phosphoglycolate phosphohydrolase, EC 3.1.3.18
   H2O + 2-Phosphoglycolate → Phosphate + H+ + Glycolate  (cytosol)

9. Hydroxypyruvate ketol-isomerase, EC 5.3.1.22
   Hydroxypyruvate ⇌ Tartronate semialdehyde  (cytosol)

10. (R)-Glycerate:NAD+ oxidoreductase, EC 1.1.1.60
   NADH + H+ + Tartronate semialdehyde → NAD + Glycerate  (cytosol)

11. (R)-Glycerate:NADP+ oxidoreductase, EC 1.1.1.60
   NADPH + H+ + Tartronate semialdehyde → NADP + Glycerate  (cytosol)